Membrane Lipid Metabolism in Methyloglobulus morosus KoM1
Subsystem of EMBL GEMs Methyloglobulus morosus KoM1, a genome-scale metabolic model of Methyloglobulus morosus KoM1. It holds 53 reactions and 19 genes.
The model file names no subsystems; reactions are grouped by the subsystem or pathway that their identifiers have in BiGG, VMH, KEGG or MetaCyc, so a group may be only a fragment of its pathway.

1. Acyl-CoA dehydrogenase (butanoyl-CoA), EC 1.3.99.3
   Butanoyl-CoA + Flavin adenine dinucleotide oxidized ⇌ Crotonoyl-CoA + Flavin adenine dinucleotide reduced  (cytosol)
   Genes: WP_023493049.1

2. Acyl-CoA dehydrogenase (hexanoyl-CoA), EC 1.3.99.3
   Flavin adenine dinucleotide oxidized + Hexanoyl-CoA (n-C6:0CoA) ⇌ Flavin adenine dinucleotide reduced + Trans-Hex-2-enoyl-CoA  (cytosol)
   Genes: WP_023493049.1

3. 3-hydroxyacyl-CoA dehydratase (3-hydroxyhexanoyl-CoA), EC 4.2.1.74
   (S)-3-Hydroxyhexanoyl-CoA ⇌ H2O + Trans-Hex-2-enoyl-CoA  (cytosol)

4. Acyl-CoA dehydrogenase (octanoyl-CoA), EC 1.3.99.3
   Flavin adenine dinucleotide oxidized + Octanoyl-CoA (n-C8:0CoA) ⇌ Flavin adenine dinucleotide reduced + Trans-Oct-2-enoyl-CoA  (cytosol)
   Genes: WP_023493049.1

5. 3-hydroxyacyl-CoA dehydratase (3-hydroxyoctanoyl-CoA), EC 4.2.1.74
   (S)-3-Hydroxyoctanoyl-CoA ⇌ H2O + Trans-Oct-2-enoyl-CoA  (cytosol)

6. Acyl-CoA dehydrogenase (dodecanoyl-CoA), EC 1.3.99.3
   Dodecanoyl-CoA (n-C12:0CoA) + Flavin adenine dinucleotide oxidized → Trans-Dodec-2-enoyl-CoA + Flavin adenine dinucleotide reduced  (cytosol)
   Genes: WP_023493049.1

7. 3-hydroxyacyl-CoA dehydratase (3-hydroxydodecanoyl-CoA), EC 4.2.1.74
   (S)-3-Hydroxydodecanoyl-CoA ⇌ Trans-Dodec-2-enoyl-CoA + H2O  (cytosol)

8. Acyl-CoA dehydrogenase (tetradecanoyl-CoA), EC 1.3.99.3
   Flavin adenine dinucleotide oxidized + Tetradecanoyl-CoA (n-C14:0CoA) ⇌ Flavin adenine dinucleotide reduced + Trans-Tetradec-2-enoyl-CoA  (cytosol)
   Genes: WP_023493049.1

9. 3-cis-2-trans-enoyl-CoA isomerase, EC 5.3.3.8
   Tetradecenoyl-CoA (n-C14:1CoA) ⇌ Trans-Tetradec-2-enoyl-CoA  (cytosol)
   Genes: WP_023493813.1

10. 3-hydroxyacyl-CoA dehydratase (3-hydroxytetradecanoyl-CoA), EC 4.2.1.74
   (S)-3-Hydroxytetradecanoyl-CoA ⇌ H2O + Trans-Tetradec-2-enoyl-CoA  (cytosol)

11. Acyl-CoA dehydrogenase (octadecanoyl-CoA)
   Flavin adenine dinucleotide oxidized + Stearoyl-CoA (n-C18:0CoA) ⇌ Flavin adenine dinucleotide reduced + Trans-Octadec-2-enoyl-CoA  (cytosol)
   Genes: WP_023493049.1

12. 3-cis-2-trans-enoyl-CoA isomerase, EC 5.3.3.8
   Octadecenoyl-CoA (n-C18:1CoA) ⇌ Trans-Octadec-2-enoyl-CoA  (cytosol)
   Genes: WP_023493813.1

13. 3-hydroxyacyl-CoA dehydratase (3-hydroxyoctadecanoyl-CoA), EC 4.2.1.134
   (S)-3-Hydroxyoctadecanoyl-CoA ⇌ H2O + Trans-Octadec-2-enoyl-CoA  (cytosol)

14. 3-cis-2-trans-enoyl-CoA isomerase, EC 5.3.3.8
   Hexadecenoyl-CoA (n-C16:1CoA) ⇌ Trans-Hexadec-2-enoyl-CoA  (cytosol)
   Genes: WP_023493813.1

15. Acyl-CoA dehydrogenase (hexadecanoyl-CoA), EC 1.3.99.3
   Flavin adenine dinucleotide oxidized + Palmitoyl-CoA (n-C16:0CoA) ⇌ Flavin adenine dinucleotide reduced + Trans-Hexadec-2-enoyl-CoA  (cytosol)
   Genes: WP_023493049.1

16. Acetyl-CoA C-acetyltransferase, EC 2.3.1.9
   2 Acetyl-CoA ⇌ Acetoacetyl-CoA + Coenzyme A  (cytosol)
   Genes: WP_023493057.1

17. 3-hydroxyacyl-CoA dehydrogenase (acetoacetyl-CoA), EC 1.1.1.35
   Acetoacetyl-CoA + H+ + Nicotinamide adenine dinucleotide - reduced ⇌ (S)-3-Hydroxybutanoyl-CoA + Nicotinamide adenine dinucleotide  (cytosol)

18. 3-hydroxyacyl-CoA dehydrogenase (acetoacetyl-CoA), EC 1.1.1.35
   (S)-3-Hydroxybutanoyl-CoA + Nicotinamide adenine dinucleotide → Acetoacetyl-CoA + H+ + Nicotinamide adenine dinucleotide - reduced  (cytosol)
   Genes: WP_023493813.1

19. 3-ketoacyl-CoA thiolase, EC 2.3.1.9
   Acetoacetyl-CoA + Coenzyme A → 2 Acetyl-CoA  (cytosol)
   Genes: WP_023493057.1

20. Acetyl-CoA C-acyltransferase (butanoyl-CoA) (r), EC 2.3.1.9
   Acetyl-CoA + Butanoyl-CoA ⇌ 3-Oxohexanoyl-CoA + Coenzyme A  (cytosol)
   Genes: WP_023493057.1

21. 3-hydroxyacyl-CoA dehydrogenase (3-oxohexanoyl-CoA), EC 1.1.1.35
   3-Oxohexanoyl-CoA + H+ + Nicotinamide adenine dinucleotide - reduced ⇌ (S)-3-Hydroxyhexanoyl-CoA + Nicotinamide adenine dinucleotide  (cytosol)
   Genes: WP_023493056.1

22. 3-hydroxyacyl-CoA dehydrogenase (3-oxohexanoyl-CoA), EC 1.1.1.35
   (S)-3-Hydroxyhexanoyl-CoA + Nicotinamide adenine dinucleotide → 3-Oxohexanoyl-CoA + H+ + Nicotinamide adenine dinucleotide - reduced  (cytosol)
   Genes: WP_023493813.1

23. Acetyl-CoA C-acyltransferase (hexanoyl-CoA) (r), EC 2.3.1.9
   Acetyl-CoA + Hexanoyl-CoA (n-C6:0CoA) ⇌ 3-Oxooctanoyl-CoA + Coenzyme A  (cytosol)
   Genes: WP_023493057.1

24. 3-hydroxyacyl-CoA dehydrogenase (3-oxooctanoyl-CoA), EC 1.1.1.35
   3-Oxooctanoyl-CoA + H+ + Nicotinamide adenine dinucleotide - reduced ⇌ (S)-3-Hydroxyoctanoyl-CoA + Nicotinamide adenine dinucleotide  (cytosol)
   Genes: WP_023493056.1

25. 3-hydroxyacyl-CoA dehydrogenase (3-oxooctanoyl-CoA), EC 1.1.1.35
   (S)-3-Hydroxyoctanoyl-CoA + Nicotinamide adenine dinucleotide → 3-Oxooctanoyl-CoA + H+ + Nicotinamide adenine dinucleotide - reduced  (cytosol)
   Genes: WP_023493813.1

26. Acetyl-CoA C-acyltransferase (octanoyl-CoA) (r), EC 2.3.1.9
   Acetyl-CoA + Octanoyl-CoA (n-C8:0CoA) ⇌ 3-Oxodecanoyl-CoA + Coenzyme A  (cytosol)
   Genes: WP_023493057.1

27. 3-hydroxyacyl-CoA dehydrogenase (3-oxodecanoyl-CoA), EC 1.1.1.35
   3-Oxodecanoyl-CoA + H+ + Nicotinamide adenine dinucleotide - reduced ⇌ (S)-3-Hydroxydecanoyl-CoA + Nicotinamide adenine dinucleotide  (cytosol)
   Genes: WP_023493056.1

28. 3-hydroxyacyl-CoA dehydratase (3-hydroxydecanoyl-CoA), EC 4.2.1.74
   (S)-3-Hydroxydecanoyl-CoA ⇌ Trans-Dec-2-enoyl-CoA + H2O  (cytosol)

29. Acyl-CoA dehydrogenase (decanoyl-CoA), EC 1.3.99.3
   Decanoyl-CoA (n-C10:0CoA) + Flavin adenine dinucleotide oxidized ⇌ Trans-Dec-2-enoyl-CoA + Flavin adenine dinucleotide reduced  (cytosol)
   Genes: WP_023493049.1

30. 3-hydroxyacyl-CoA dehydrogenase (3-oxodecanoyl-CoA), EC 1.1.1.35
   (S)-3-Hydroxydecanoyl-CoA + Nicotinamide adenine dinucleotide → 3-Oxodecanoyl-CoA + H+ + Nicotinamide adenine dinucleotide - reduced  (cytosol)
   Genes: WP_023493813.1

31. Acetyl-CoA C-acyltransferase (dodecanoyl-CoA) (r), EC 2.3.1.9
   Acetyl-CoA + Dodecanoyl-CoA (n-C12:0CoA) ⇌ 3-Oxotetradecanoyl-CoA + Coenzyme A  (cytosol)
   Genes: WP_023493057.1

32. 3-hydroxyacyl-CoA dehydrogenase (3-oxotetradecanoyl-CoA), EC 1.1.1.35
   3-Oxotetradecanoyl-CoA + H+ + Nicotinamide adenine dinucleotide - reduced ⇌ (S)-3-Hydroxytetradecanoyl-CoA + Nicotinamide adenine dinucleotide  (cytosol)
   Genes: WP_023493056.1

33. 3-hydroxyacyl-CoA dehydrogenase (3-oxotetradecanoyl-CoA), EC 1.1.1.35
   (S)-3-Hydroxytetradecanoyl-CoA + Nicotinamide adenine dinucleotide → 3-Oxotetradecanoyl-CoA + H+ + Nicotinamide adenine dinucleotide - reduced  (cytosol)
   Genes: WP_023493813.1

34. Acetyl-CoA C-acyltransferase (tetradecanoyl-CoA) (r), EC 2.3.1.9
   Acetyl-CoA + Tetradecanoyl-CoA (n-C14:0CoA) ⇌ 3-Oxohexadecanoyl-CoA + Coenzyme A  (cytosol)
   Genes: WP_023493057.1

35. 3-hydroxyacyl-CoA dehydrogenase (3-oxohexadecanoyl-CoA), EC 1.1.1.35
   3-Oxohexadecanoyl-CoA + H+ + Nicotinamide adenine dinucleotide - reduced ⇌ (S)-3-Hydroxyhexadecanoyl-CoA + Nicotinamide adenine dinucleotide  (cytosol)
   Genes: WP_023493056.1

36. 3-hydroxyacyl-CoA dehydrogenase (3-oxohexadecanoyl-CoA), EC 1.1.1.35
   (S)-3-Hydroxyhexadecanoyl-CoA + Nicotinamide adenine dinucleotide → 3-Oxohexadecanoyl-CoA + H+ + Nicotinamide adenine dinucleotide - reduced  (cytosol)
   Genes: WP_023493813.1

37. Acetyl-CoA acyltransferase (hexadecanoyl-CoA), (r)
   3-Oxooctadecanoyl-CoA + Coenzyme A ⇌ Acetyl-CoA + Palmitoyl-CoA (n-C16:0CoA)  (cytosol)
   Genes: WP_023493057.1

38. Acetyl-CoA carboxylase, EC 6.4.1.2
   Acetyl-CoA + ATP + Bicarbonate → ADP + H+ + Malonyl-CoA + Phosphate  (cytosol)
   Genes: WP_023493788.1 and WP_023495743.1 and WP_023495744.1 and WP_051384068.1

39. Malonyl-CoA-ACP transacylase, EC 2.3.1.86
   Acyl carrier protein + Malonyl-CoA ⇌ Coenzyme A + Malonyl-[acyl-carrier protein]  (cytosol)
   Genes: WP_023496218.1 or (WP_023496216.1 and WP_023496218.1)

40. Fatty acid biosynthesis (n-C12:0)
   Acetoacetyl-ACP + 14 H+ + 4 Malonyl-[acyl-carrier protein] + 10 Nicotinamide adenine dinucleotide phosphate - reduced → 4 Acyl carrier protein + 4 CO2 + Dodecanoyl-ACP (n-C12:0ACP) + 5 H2O + 10 Nicotinamide adenine dinucleotide phosphate  (cytosol)
   Genes: (WP_023493941.1 and WP_023494969.1 and WP_023495857.1 and WP_023496217.1) or (WP_023493941.1 and WP_023494969.1 and WP_023496215.1 and WP_023496217.1)

41. Acetyl-CoA ACP transacylase, EC 2.3.1.86
   Acyl carrier protein + Acetyl-CoA ⇌ Acetyl-ACP + Coenzyme A  (cytosol)
   Genes: WP_023493575.1 or WP_023493578.1 or WP_023495857.1 or WP_023496219.1 or (WP_023496216.1 and WP_023496219.1)

42. Beta-ketoacyl-ACP synthase, EC 2.3.1.86
   Acetyl-ACP + H+ + Malonyl-[acyl-carrier protein] → Acyl carrier protein + Acetoacetyl-ACP + CO2  (cytosol)
   Genes: WP_023493575.1 or WP_023493578.1 or WP_023495857.1 or WP_023496215.1

43. Fatty acid biosynthesis (n-C16:0)
   Acetoacetyl-ACP + 20 H+ + 6 Malonyl-[acyl-carrier protein] + 14 Nicotinamide adenine dinucleotide phosphate - reduced → 6 Acyl carrier protein + 6 CO2 + 7 H2O + 14 Nicotinamide adenine dinucleotide phosphate + Palmitoyl-ACP (n-C16:0ACP)  (cytosol)
   Genes: (WP_023493941.1 and WP_023494969.1 and WP_023495857.1 and WP_023496217.1) or (WP_023493941.1 and WP_023494969.1 and WP_023496215.1 and WP_023496217.1)

44. 3-hydroxy-myristoyl-ACP synthesis
   Dodecanoyl-ACP (n-C12:0ACP) + 2 H+ + Malonyl-[acyl-carrier protein] + Nicotinamide adenine dinucleotide phosphate - reduced → (R)-3-Hydroxytetradecanoyl-[acyl-carrier protein] + Acyl carrier protein + CO2 + Nicotinamide adenine dinucleotide phosphate  (cytosol)
   Genes: (WP_023495857.1 and WP_023496217.1) or (WP_023496215.1 and WP_023496217.1)

45. Beta-ketoacyl-ACP synthase (2), EC 2.3.1.180
   Acetyl-CoA + H+ + Malonyl-[acyl-carrier protein] → Acetoacetyl-ACP + CO2 + Coenzyme A  (cytosol)
   Genes: WP_023493575.1 or WP_023493578.1 or WP_023496219.1

46. Malonyl-ACP decarboxylase, EC 4.1.1.87
   H+ + Malonyl-[acyl-carrier protein] → Acetyl-ACP + CO2  (cytosol)
   Genes: WP_023493575.1 or WP_023493578.1 or WP_023495857.1

47. Acetyl-CoA C-acyltransferase (decanoyl-CoA) (r), EC 2.3.1.9
   3-Oxododecanoyl-CoA + Coenzyme A → Acetyl-CoA + Decanoyl-CoA (n-C10:0CoA)  (cytosol)
   Genes: WP_023493057.1

48. CDP-Diacylglycerol pyrophostatase (Ecoli)
   H2O + 0.02 CDPdiacylglycerol (E coli) → CMP + 2 H+ + 0.02 Phosphatidate (E.coli)  (cytosol)

49. CDP-Diacylglycerol synthetase (Ecoli)
   CTP + H+ + 0.02 Phosphatidate (E.coli) ⇌ Diphosphate + 0.02 CDPdiacylglycerol (E coli)  (cytosol)
   Genes: WP_023495585.1

50. 3-hydroxyacyl-CoA dehydrogenase (3-oxododecanoyl-CoA), EC 1.1.1.35
   3-Oxododecanoyl-CoA + H+ + Nicotinamide adenine dinucleotide - reduced ⇌ (S)-3-Hydroxydodecanoyl-CoA + Nicotinamide adenine dinucleotide  (cytosol)
   Genes: WP_023493056.1

51. 3-hydroxyacyl-CoA dehydrogenase (3-oxododecanoyl-CoA), EC 1.1.1.35
   (S)-3-Hydroxydodecanoyl-CoA + Nicotinamide adenine dinucleotide → 3-Oxododecanoyl-CoA + H+ + Nicotinamide adenine dinucleotide - reduced  (cytosol)
   Genes: WP_023493813.1

52. 3-hydroxyacyl-CoA dehydrogenase (3-oxooctadecanoyl-CoA), peroxisomal, EC 1.1.1.35
   3-Oxooctadecanoyl-CoA + H+ + Nicotinamide adenine dinucleotide - reduced ⇌ (S)-3-Hydroxyoctadecanoyl-CoA + Nicotinamide adenine dinucleotide  (cytosol)

53. 3-hydroxyacyl-CoA dehydrogenase (3-oxooctadecanoyl-CoA), EC 1.1.1.35
   (S)-3-Hydroxyoctadecanoyl-CoA + Nicotinamide adenine dinucleotide → 3-Oxooctadecanoyl-CoA + H+ + Nicotinamide adenine dinucleotide - reduced  (cytosol)
   Genes: WP_023493813.1